Organism: Amycolatopsis vancoresmycina DSM 44592. Proteins placed by automatic annotation (unreviewed entries).

Sub-pathway: L-homocysteine from S-adenosyl-L-homocysteine
Step 1 of 1: adenosylhomocysteinase (EC 3.13.2.1). Genes: ahcY (H480_33615, R1HKJ5), ahcY (H480_18718, R1I9C8)
  S-adenosyl-L-homocysteine + H2O = L-homocysteine + adenosine [RHEA:21708]

Pathway: L-homocysteine biosynthesis (amino-acid biosynthesis) in Amycolatopsis vancoresmycina DSM 44592.
